Organism: Chlamydomonas reinhardtii
Source: MapMan bin assignment (MapMan 3, JGI v5.5)

Gluco-, galacto- and mannosidases" (1):
CHLRE_13g583050v5

Other Ferredoxins and Rieske (1):
- CHLRE_10g450550v5 (uncharacterized protein)

MapMan bin: "cell > cell death > plants;misc
Parent bin: cell > cell death
Child terms with annotated genes: "cell > cell death > plants;misc > gluco-, galacto- and mannosidases" (1); "cell > cell death > plants;misc > other Ferredoxins and Rieske domain;misc (1)
